# N-Glycan biosynthesis - Neurospora crassa
KEGG pathway ncr00510
Organism: Neurospora crassa (Eukaryotes > Fungi > Ascomycetes > Sordariomycetes)
The steps and any description are KEGG's general ones. This genome's genes are matched to them by orthology.
Class: Metabolism > Glycan biosynthesis and metabolism

## N-glycan precursor trimming (module M00073, complete in this genome)
1) (Glc)3 (GlcNAc)2 (Man)9 (Asn)1 => (Glc)2 (GlcNAc)2 (Man)9 (Asn)1. H2O + G00009 <=> beta-D-Glucose + G00171 (R05979, EC 3.2.1.106). Catalysed by mannosyl-oligosaccharide glucosidase: gh63-1 (NCU03657).
2) (Glc)2 (GlcNAc)2 (Man)9 (Asn)1 => (Glc)1 (GlcNAc)2 (Man)9 (Asn)1. H2O + G00171 <=> D-Glucose + G00010 (R05980, EC 3.2.1.207). Catalysed by mannosyl-oligosaccharide alpha-1,3-glucosidase: gh31-2 (NCU04203).
3) (Glc)1 (GlcNAc)2 (Man)9 (Asn)1 => (GlcNAc)2 (Man)9 (Asn)1. H2O + G00010 <=> D-Glucose + G00011 (R05981, EC 3.2.1.207). Catalysed by mannosyl-oligosaccharide alpha-1,3-glucosidase: gh31-2.
4) (GlcNAc)2 (Man)9 (Asn)1 => (GlcNAc)2 (Man)8 (Asn)1. H2O + G00011 <=> D-Mannose + G10694 (R06722, EC 3.2.1.209). Catalysed by endoplasmic reticulum Man9GlcNAc2 1,2-alpha-mannosidase: gh47-1 (NCU02778).
5) (GlcNAc)2 (Man)8 (Asn)1 => (GlcNAc)2 (Man)5 (Asn)1. G10694 + 3 H2O <=> G00012 + 3 D-Mannose (R12479, EC 3.2.1.113). Catalysed by mannosyl-oligosaccharide alpha-1,2-mannosidase: gh47-3 (NCU01059), gh47-6 (NCU02235), gh47-2 (NCU03134), gh47-4 (NCU05836), gh47-5 (NCU07067), gh47-8 (NCU09028).

## N-glycan precursor biosynthesis (module M00055, partly present)
1) Dolichyl phosphate => N-Acetyl-D-glucosaminyldiphosphodolichol. UDP-N-acetyl-alpha-D-glucosamine + Dolichyl phosphate <=> UMP + N-Acetyl-D-glucosaminyldiphosphodolichol (R05969, EC 2.7.8.15). Catalysed by UDP-N-acetylglucosamine--dolichyl-phosphate N-acetylglucosaminephosphotransferase: NCU10762.
2) N-Acetyl-D-glucosaminyldiphosphodolichol => N,N'-Chitobiosyldiphosphodolichol. UDP-N-acetyl-D-glucosamine + N-Acetyl-D-glucosaminyldiphosphodolichol <=> UDP + N,N'-Chitobiosyldiphosphodolichol (R05970, EC 2.4.1.141). Catalysed by beta-1,4-N-acetylglucosaminyltransferase: NCU03344.
3) N,N'-Chitobiosyldiphosphodolichol => (GlcNAc)2 (Man)1 (PP-Dol)1. GDP-D-mannose + N,N'-Chitobiosyldiphosphodolichol <=> GDP + G00003 (R05972, EC 2.4.1.142). Catalysed by beta-1,4-mannosyltransferase: NCU07261.
4) (GlcNAc)2 (Man)1 (PP-Dol)1 => (GlcNAc)2 (Man)2 (PP-Dol)1. GDP-D-mannose + G00003 <=> GDP + G00004 (R05973, EC 2.4.1.132). Catalysed by alpha-1,3/alpha-1,6-mannosyltransferase: cot-5 (NCU03503).
5) (GlcNAc)2 (Man)2 (PP-Dol)1 => (GlcNAc)2 (Man)3 (PP-Dol)1. GDP-D-mannose + G00004 <=> GDP + G00005 (R06238, EC 2.4.1.257). Catalysed by alpha-1,3/alpha-1,6-mannosyltransferase: cot-5.
6) (GlcNAc)2 (Man)3 (PP-Dol)1 => (GlcNAc)2 (Man)4 (PP-Dol)1. G00005 + GDP-D-mannose <=> G10526 + GDP (R06127, EC 2.4.1.131). Catalysed by alpha-1,2-mannosyltransferase: NCU06779.
7) (GlcNAc)2 (Man)4 (PP-Dol)1 => (GlcNAc)2 (Man)5 (PP-Dol)1. G10526 + GDP-D-mannose <=> G00006 + GDP (R06128, EC 2.4.1.131). Catalysed by alpha-1,2-mannosyltransferase: NCU06779.
8) (GlcNAc)2 (Man)5 (PP-Dol)1 => (GlcNAc)2 (Man)6 (PP-Dol)1. Dolichyl phosphate D-mannose + G00006 <=> Dolichyl phosphate + G10595 (R06258, EC 2.4.1.258). Catalysed by alpha-1,3-mannosyltransferase: NCU06552.
9) (GlcNAc)2 (Man)6 (PP-Dol)1 => (GlcNAc)2 (Man)7 (PP-Dol)1. Dolichyl phosphate D-mannose + G10595 <=> Dolichyl phosphate + G10596 (R06259, EC 2.4.1.259). Catalysed by alpha-1,2-mannosyltransferase: NCU04454.
10) (GlcNAc)2 (Man)7 (PP-Dol)1 => (GlcNAc)2 (Man)8 (PP-Dol)1. Dolichyl phosphate D-mannose + G10596 <=> Dolichyl phosphate + G10597 (R06260, EC 2.4.1.260). Catalysed by alpha-1,6-mannosyltransferase: NCU07472.
11) (GlcNAc)2 (Man)8 (PP-Dol)1 => (GlcNAc)2 (Man)9 (PP-Dol)1. Dolichyl phosphate D-mannose + G10597 <=> Dolichyl phosphate + G00007 (R06261, EC 2.4.1.261). Catalysed by alpha-1,2-mannosyltransferase: NCU04454.
12) From the substrate of step 1: Dolichyl phosphate => Dolichyl beta-D-glucosyl phosphate. UDP-glucose + Dolichyl phosphate <=> UDP + Dolichyl beta-D-glucosyl phosphate (R01005, EC 2.4.1.117). Catalysed by dolichyl-phosphate beta-glucosyltransferase: NCU06386.
13) Dolichyl beta-D-glucosyl phosphate + (GlcNAc)2 (Man)9 (PP-Dol)1 => (Glc)1 (GlcNAc)2 (Man)9 (PP-Dol)1. Dolichyl D-glucosyl phosphate + G00007 <=> Dolichyl phosphate + G10598 (R06262, EC 2.4.1.267). Catalysed by alpha-1,3-glucosyltransferase: NCU03317.
14) (Glc)1 (GlcNAc)2 (Man)9 (PP-Dol)1 => (Glc)2 (GlcNAc)2 (Man)9 (PP-Dol)1. Dolichyl D-glucosyl phosphate + G10598 <=> Dolichyl phosphate + G10599 (R06263, EC 2.4.1.265). Catalysed by alpha-1,3-glucosyltransferase: NCU00163.
15) (Glc)2 (GlcNAc)2 (Man)9 (PP-Dol)1 => (Glc)3 (GlcNAc)2 (Man)9 (PP-Dol)1. Dolichyl D-glucosyl phosphate + G10599 <=> Dolichyl phosphate + G00008 (R06264, EC 2.4.1.256). Catalysed by alpha-1,2-glucosyltransferase: NCU16845.

## Further reactions
  (GlcNAc)4 (Man)3 (Asn)1 => (GlcNAc)5 (Man)3 (Asn)1. UDP-N-acetyl-D-glucosamine + G00015 <=> UDP + G00019 (R05986, EC 2.4.1.144). Catalysed by beta-1,4-mannosyl-glycoprotein beta-1,4-N-acetylglucosaminyltransferase: NCU07455.
  (Glc)3 (GlcNAc)2 (Man)9 (PP-Dol)1 + Protein asparagine => Dolichyl diphosphate + (Glc)3 (GlcNAc)2 (Man)9 (Asn)1. Protein asparagine + G00008 <=> Dolichyl diphosphate + G00009 (R05976, EC 2.4.99.18). Catalysed by dolichyl-diphosphooligosaccharide---protein glycosyltransferase subunit 4: NCU01794; dolichyl-diphosphooligosaccharide---protein glycosyltransferase: ti (NCU10497); dolichyl-diphosphooligosaccharide---protein glycosyltransferase subunit 1 (ribophorin I): NCU02541; dolichyl-diphosphooligosaccharide---protein glycosyltransferase subunit 2 (ribophorin II): NCU11248; dolichyl-diphosphooligosaccharide---protein glycosyltransferase subunit DAD1/OST2: NCU09216; dolichyl-diphosphooligosaccharide---protein glycosyltransferase subunit 3/6: NCU03995; dolichyl-diphosphooligosaccharide---protein glycosyltransferase subunit DDOST/WBP1: NCU00669.
  GDP-mannose + Dolichyl phosphate => Dolichyl phosphate D-mannose. GDP-mannose + Dolichyl phosphate <=> GDP + Dolichyl phosphate D-mannose (R01009, EC 2.4.1.83). Catalysed by dolichol-phosphate mannosyltransferase: dpm (NCU07965); dolichol phosphate-mannose biosynthesis regulatory protein: NCU00067; dolichol-phosphate mannosyltransferase subunit 3: NCU05544.
  Dolichyl diphosphate => Dolichyl phosphate. Dolichyl diphosphate + H2O <=> Dolichyl phosphate + Orthophosphate (R01004, EC 3.6.1.43). Catalysed by dolichyldiphosphatase: NCU03718.
  Polyprenol => Dolichol. Dolichol + NADP+ <=> Polyprenol + NADPH + H+ (R12299, EC 1.3.1.94). Catalysed by 3-oxo-5-alpha-steroid 4-dehydrogenase 3 / polyprenol reductase: NCU00387.
  ditrans,polycis-Polyprenal => Dolichal. Dolichal + NADP+ <=> ditrans,polycis-Polyprenal + NADPH + H+ (R13444, EC 1.3.1.94). Catalysed by 3-oxo-5-alpha-steroid 4-dehydrogenase 3 / polyprenol reductase: NCU00387.

## Interactions and regulation (reference wiring, genes placed by orthology)
  Key: -> activation, -| inhibition, => induced expression, =| repressed expression, --- binding, -+- dissociation, ..> indirect effect, -/- lost interaction, ... state change.
  gh47-1 is linked to gh47-3 group (gh47-3, gh47-6, gh47-2, gh47-4, gh47-5, gh47-8) (relation type not given)

## Modules complete in this genome
  N-glycosylation by oligosaccharyltransferase (M00072)
  N-glycan precursor trimming (M00073)
